FMN biosynthesis in Rehaibacterium terrae

Class: Cofactor biosynthesis. Proteins placed by automatic annotation (unreviewed entries).

Sub-pathway: FMN from riboflavin (ATP route)
Step 1 of 1: riboflavin kinase (EC 2.7.1.26); FAD synthase (EC 2.7.7.2). Genes: HNQ58_001506 (A0A7W8DEB6)
  riboflavin + ATP = FMN + ADP + H(+) [RHEA:14357]
  FMN + ATP + H(+) = FAD + diphosphate [RHEA:17237]
